A KEGG organism pathway
Organism: Pedobacter cryoconitis (Prokaryotes > Bacteria > Bacteroidota > Pedobacter)
The steps and any description are KEGG's general ones. This genome's genes are matched to them by orthology.

Reaction sequence 1:
(1) Sedoheptulose 7-phosphate <=> D-glycero-beta-D-manno-Heptose 7-phosphate (R05645, EC 5.3.1.28). Catalysed by D-sedoheptulose 7-phosphate isomerase: AY601_0246, AY601_2839.
(2) D-glycero-beta-D-manno-Heptose 7-phosphate => D-glycero-beta-D-manno-Heptose 1,7-bisphosphate. ATP + D-glycero-beta-D-manno-Heptose 7-phosphate <=> ADP + D-glycero-beta-D-manno-Heptose 1,7-bisphosphate (R05646, EC 2.7.1.167). Catalysed by D-beta-D-heptose 7-phosphate kinase / D-beta-D-heptose 1-phosphate adenosyltransferase: AY601_2842; D-glycero-beta-D-manno-heptose-7-phosphate kinase: AY601_0247.
(3) D-glycero-beta-D-manno-Heptose 1,7-bisphosphate => D-glycero-beta-D-manno-Heptose 1-phosphate. D-glycero-beta-D-manno-Heptose 1,7-bisphosphate + H2O <=> D-glycero-beta-D-manno-Heptose 1-phosphate + Orthophosphate (R05647, EC 3.1.3.82). Catalysed by D-glycero-D-manno-heptose 1,7-bisphosphate phosphatase: AY601_1390.
(4) D-glycero-beta-D-manno-Heptose 1-phosphate => ADP-D-glycero-beta-D-manno-heptose. ATP + D-glycero-beta-D-manno-Heptose 1-phosphate <=> Diphosphate + ADP-D-glycero-beta-D-manno-heptose (R05644, EC 2.7.7.70). Catalysed by D-beta-D-heptose 7-phosphate kinase / D-beta-D-heptose 1-phosphate adenosyltransferase: AY601_2842; D-glycero-beta-D-manno-heptose 1-phosphate adenylyltransferase: AY601_0245.
(5) ADP-D-glycero-beta-D-manno-heptose <=> ADP-L-glycero-beta-D-manno-heptose (R05176, EC 5.1.3.20). Catalysed by ADP-L-glycero-D-manno-heptose 6-epimerase: AY601_2841.

Reaction sequence 2:
(1) D-Ribulose 5-phosphate <=> D-Arabinose 5-phosphate. D-Arabinose 5-phosphate <=> D-Ribulose 5-phosphate (R01530, EC 5.3.1.13). Catalysed by arabinose-5-phosphate isomerase: AY601_1303.
(2) D-Arabinose 5-phosphate => 3-Deoxy-D-manno-octulosonate 8-phosphate. 3-Deoxy-D-manno-octulosonate 8-phosphate + Orthophosphate <=> Phosphoenolpyruvate + D-Arabinose 5-phosphate + H2O (R03254, EC 2.5.1.55). Catalysed by 2-dehydro-3-deoxyphosphooctonate aldolase (KDO 8-P synthase): AY601_1305.
(3) 3-Deoxy-D-manno-octulosonate 8-phosphate => 3-Deoxy-D-manno-octulosonate. 3-Deoxy-D-manno-octulosonate 8-phosphate + H2O <=> 3-Deoxy-D-manno-octulosonate + Orthophosphate (R03350, EC 3.1.3.45). Catalysed by 3-deoxy-D-manno-octulosonate 8-phosphate phosphatase (KDO 8-P phosphatase): AY601_0104.
(4) 3-Deoxy-D-manno-octulosonate => CMP-3-deoxy-D-manno-octulosonate. CTP + 3-Deoxy-D-manno-octulosonate <=> Diphosphate + CMP-3-deoxy-D-manno-octulosonate (R03351, EC 2.7.7.38). Catalysed by 3-deoxy-manno-octulosonate cytidylyltransferase (CMP-KDO synthetase): AY601_0639, AY601_2134.

Reaction sequence 3:
(1) D-Glucose 1-phosphate => dTDP-glucose. dTTP + D-Glucose 1-phosphate <=> Diphosphate + dTDP-glucose (R02328, EC 2.7.7.24). Catalysed by glucose-1-phosphate thymidylyltransferase: AY601_2121, AY601_4513.
(2) dTDP-glucose => dTDP-4-oxo-6-deoxy-D-glucose. dTDP-glucose <=> dTDP-4-oxo-6-deoxy-D-glucose + H2O (R06513, EC 4.2.1.46). Catalysed by dTDP-glucose 4,6-dehydratase: AY601_2123, AY601_5079, AY601_5082.
(3) dTDP-4-oxo-6-deoxy-D-glucose <=> dTDP-4-dehydro-beta-L-rhamnose (R06514, EC 5.1.3.13). Catalysed by dTDP-4-dehydrorhamnose 3,5-epimerase: AY601_3821.
(4) dTDP-4-dehydro-beta-L-rhamnose => dTDP-L-rhamnose. dTDP-L-rhamnose + NADP+ <=> dTDP-4-dehydro-beta-L-rhamnose + NADPH + H+ (R02777, EC 1.1.1.133). Catalysed by dTDP-4-dehydrorhamnose reductase: AY601_2122, AY601_4533, AY601_5019.

Reaction sequence 4:
(1) UDP-N-acetyl-alpha-D-glucosamine => UDP-2-acetamido-2,6-dideoxy-beta-L-arabino-hexos-4-ulose. UDP-N-acetyl-alpha-D-glucosamine <=> UDP-2-acetamido-2,6-dideoxy-beta-L-arabino-hexos-4-ulose + H2O (R09697, EC 4.2.1.115). Catalysed by UDP-N-acetylglucosamine 4,6-dehydratase: AY601_4542.
(2) UDP-2-acetamido-2,6-dideoxy-beta-L-arabino-hexos-4-ulose <=> UDP-2-acetamido-2,6-dideoxy-beta-L-lyxo-4-hexulose (R12553, EC 1.1.1.367). Catalysed by UDP-2-acetamido-2,6-beta-L-arabino-hexul-4-ose reductase: AY601_4544.
(3) UDP-2-acetamido-2,6-dideoxy-beta-L-lyxo-4-hexulose => UDP-2-acetamido-2,6-dideoxy-beta-L-talose. UDP-2-acetamido-2,6-dideoxy-beta-L-lyxo-4-hexulose + NADPH + H+ <=> UDP-2-acetamido-2,6-dideoxy-beta-L-talose + NADP+ (R12552, EC 1.1.1.367). Catalysed by UDP-2-acetamido-2,6-beta-L-arabino-hexul-4-ose reductase: AY601_4544.
(4) UDP-2-acetamido-2,6-dideoxy-beta-L-talose <=> UDP-N-acetyl-beta-L-fucosamine (R10676, EC 5.1.3.28). Catalysed by UDP-N-acetyl-L-fucosamine synthase: AY601_4545.

Reaction sequence 5:
(1) UDP-N-acetyl-alpha-D-glucosamine => UDP-N-acetyl-2-amino-2-deoxy-D-glucuronate. UDP-N-acetyl-alpha-D-glucosamine + 2 NAD+ + H2O <=> UDP-N-acetyl-2-amino-2-deoxy-D-glucuronate + 2 NADH + 2 H+ (R00421, EC 1.1.1.136). Catalysed by UDP-N-acetyl-D-glucosamine/UDP-N-acetyl-D-galactosamine dehydrogenase: AY601_2358.
(2) UDP-N-acetyl-2-amino-2-deoxy-D-glucuronate <=> UDP-N-acetyl-D-galactosaminuronic acid (R08706, EC 5.1.3.45). Catalysed by UDP-N-acetylglucosamine/UDP-N-acetyl-alpha-D-glucosaminouronate 4-epimerase: AY601_2359.
(3) From the substrate of step 1: UDP-N-acetyl-alpha-D-glucosamine <=> UDP-N-acetyl-D-galactosamine (R00418, EC 5.1.3.7). Catalysed by UDP-N-acetylglucosamine/UDP-N-acetyl-alpha-D-glucosaminouronate 4-epimerase: AY601_2359.
(4) UDP-N-acetyl-D-galactosamine => UDP-N-acetyl-D-galactosaminuronic acid. UDP-N-acetyl-D-galactosamine + 2 NAD+ + H2O <=> UDP-N-acetyl-D-galactosaminuronic acid + 2 NADH + 2 H+ (R06894, EC 1.1.1.-). Catalysed by UDP-N-acetyl-D-glucosamine/UDP-N-acetyl-D-galactosamine dehydrogenase: AY601_2358.

Reaction sequence 6:
(1) GDP-mannose => GDP-4-dehydro-6-deoxy-D-mannose. GDP-mannose <=> GDP-4-dehydro-6-deoxy-D-mannose + H2O (R00888, EC 4.2.1.47). Catalysed by GDPmannose 4,6-dehydratase: AY601_4534.
(2) GDP-4-dehydro-6-deoxy-D-mannose => GDP-L-fucose. GDP-L-fucose + NADP+ <=> GDP-4-dehydro-6-deoxy-D-mannose + NADPH + H+ (R05692, EC 1.1.1.271). Catalysed by GDP-L-fucose synthase: AY601_4291.

Reaction sequence 7 (genes listed for only part of it):
(1) Sedoheptulose 7-phosphate <=> D-glycero-alpha-D-manno-Heptose 7-phosphate (R09769, EC 5.3.1.28). Catalysed by D-sedoheptulose 7-phosphate isomerase: AY601_0246, AY601_2839.
(2) D-glycero-alpha-D-manno-Heptose 7-phosphate => D-glycero-alpha-D-manno-Heptose 1,7-bisphosphate. Reaction R09770. No gene is listed for this step.
(3) D-glycero-alpha-D-manno-Heptose 1,7-bisphosphate => D-glycero-alpha-D-manno-Heptose 1-phosphate. D-glycero-alpha-D-manno-Heptose 1,7-bisphosphate + H2O <=> D-glycero-alpha-D-manno-Heptose 1-phosphate + Orthophosphate (R09771, EC 3.1.3.83). Catalysed by D-glycero-D-manno-heptose 1,7-bisphosphate phosphatase: AY601_1390.
(4) D-glycero-alpha-D-manno-Heptose 1-phosphate => GDP-D-glycero-alpha-D-manno-heptose. Reaction R09772. No gene is listed for this step.

Further reactions:
  UDP-glucose => UDP-glucuronate. UDP-glucose + H2O + 2 NAD+ <=> UDP-glucuronate + 2 NADH + 2 H+ (R00286, EC 1.1.1.22). Catalysed by UDPglucose 6-dehydrogenase: AY601_5078.
  D-Mannose 1-phosphate <=> GDP-mannose. GTP + D-Mannose 1-phosphate <=> Diphosphate + GDP-mannose (R00885, EC 2.7.7.13). Catalysed by mannose-1-phosphate guanylyltransferase: AY601_1302, AY601_2125.

Compounds on the reference map, across all species:
UDP-glucose; UDP-N-acetyl-alpha-D-glucosamine; UDP-alpha-D-galactose; D-Fructose 6-phosphate; GDP-mannose; D-Glucose 1-phosphate; CMP-N-acetylneuraminate; UDP-glucuronate; UDP-N-acetyl-D-galactosamine; N-Acetylneuraminate; D-Mannose 6-phosphate; GDP-L-fucose; CDP-glucose; UDP-D-galacturonate; D-Mannose 1-phosphate; N-Acetyl-D-mannosamine; dTDP-4-dehydro-beta-L-rhamnose; dTDP-glucose; UDP-N-acetyl-D-mannosamine; CDP-4-dehydro-6-deoxy-D-glucose; GDP-4-dehydro-6-deoxy-D-mannose; CDP-abequose; UDP-L-iduronate; GDP-6-deoxy-D-talose; GDP-6-deoxy-D-mannose; dTDP-6-deoxy-beta-L-talose; dTDP-L-rhamnose; CDP-3,6-dideoxy-D-glucose; CDP-3,6-dideoxy-D-mannose; UDP-alpha-D-galactofuranose; dTDP-4-amino-4,6-dideoxy-D-glucose; CDP-4-dehydro-3,6-dideoxy-D-glucose; dTDP-4-amino-4,6-dideoxy-D-galactose; N-Acetyl-alpha-D-glucosamine 1-phosphate; UDP-N-acetyl-2-amino-2-deoxy-D-glucuronate; UDP-2-acetamido-4-dehydro-2,6-dideoxyglucose; UDP-2-acetamido-4-amino-2,4,6-trideoxy-alpha-D-glucose; dTDP-4-acetamido-4,6-dideoxy-D-glucose; UDP-N-acetyl-D-mannosaminouronate; dTDP-D-fucose; dTDP-4-oxo-6-deoxy-D-glucose; dTDP-3-oxo-6-deoxy-D-glucose; dTDP-3-amino-3,6-dideoxy-D-glucose; UDP-N-acetyl-D-galactosaminuronic acid; CDP-4-dehydro-3,6-dideoxy-D-glucose epimer; CDP-ascarylose; UDP-2,3-diacetamido-2,3-dideoxy-alpha-D-glucuronate; UDP-2,3-diacetamido-2,3-dideoxy-alpha-D-mannuronate; UDP-2-acetamido-2,6-dideoxy-beta-L-arabino-hexos-4-ulose; dTDP-3-amino-3,6-dideoxy-alpha-D-galactopyranose; dTDP-3-dehydro-6-deoxy-alpha-D-galactopyranose; UDP-4-amino-4,6-dideoxy-N-acetyl-beta-L-altrosamine; UDP-2,4-bis(acetamido)-2,4,6-trideoxy-beta-L-altropyranose; 2,4-Bis(acetamido)-2,4,6-trideoxy-beta-L-altropyranose; Pseudaminic acid; CMP-pseudaminic acid; dTDP-3-acetamido-3,6-dideoxy-alpha-D-galactopyranose; UDP-2-acetamido-3-amino-2,3-dideoxy-alpha-D-glucuronate; UDP-2-acetamido-2-deoxy-alpha-D-ribo-hex-3-uluronate; dTDP-4-acetamido-4,6-dideoxy-alpha-D-galactose; GDP-4-dehydro-3,6-dideoxy-alpha-D-mannose; GDP-beta-L-colitose; GDP-4-amino-4,6-dideoxy-alpha-D-mannose; GDP-4-acetamido-4,6-dideoxy-alpha-D-mannose; dTDP-alpha-D-fucofuranose; UDP-2-acetamido-2,6-dideoxy-beta-L-talose; UDP-2-acetamido-2,6-dideoxy-beta-L-lyxo-4-hexulose; UDP-N-acetyl-beta-L-fucosamine; UDP-2-acetamido-2-deoxy-alpha-D-galacturonamide; UDP-2,3-dideoxy-2-acetamido-3-acetamidino-alpha-D-mannuronic acid; UDP-2-acetamido-4-(D-alanylamino)-2,4,6-trideoxy-alpha-D-glucopyranose; UDP-2-acetamido-4-(D-alanylamino)-2,4,6-trideoxy-alpha-D-mannopyranose; 2-Acetamido-4-(D-alanylamino)-2,4,6-trideoxy-D-mannopyranose; 5-N-Acetyl-7-N-(D-alanyl)-legionaminic acid; CMP-5-N-acetyl-7-N-(D-alanyl)-legionaminic acid; UDP-2,4-diacetamido-2,4,6-trideoxy-beta-L-idose; UDP-2,4-diacetamido-2,4,6-trideoxy-beta-L-gulose; 2,4-Diacetamido-2,4,6-trideoxy-beta-L-gulose; 5,7-Diacetamido-3,5,7,9-tetradeoxy-L-glycero-D-galacto-non-2-ulosonic acid; CMP-5,7-diacetamido-3,5,7,9-tetradeoxy-L-glycero-D-galacto-non-2-ulosonic acid; dTDP-3-acetamido-3,6-dideoxy-alpha-D-glucose; UDP-2-acetamido-2,6-dideoxy-beta-L-mannose; UDP-2-acetamido-2,6-dideoxy-beta-L-glucose; UDP-2-acetamido-2,6-dideoxy-alpha-D-galactose; UDP-2-acetamido-2,6-dideoxy-alpha-D-glucose; UDP-2,6-dideoxy-2-acetamidino-beta-L-galactose; UDP-4-amino-4,6-dideoxy-N-acetyl-beta-L-idosamine; GDP-N-formyl-alpha-D-perosamine; UDP-2-acetamido-4-amino-2,4,6-trideoxy-D-galactose; UDP-2-acetamido-2-deoxy-L-altruronic acid

This pathway is O-Antigen nucleotide sugar biosynthesis - Pedobacter cryoconitis.
KEGG pathway pcm00541
Class: Metabolism > Glycan biosynthesis and metabolism

The O-antigen is a repetitive glycan polymer with a repeat unit of two to six sugar residues, and comprises the outermost and immunogenic domain of the lipopolysaccharide (map00540). Most of the sugar residues are derived from nucleotide sugars and the genes for their biosynthesis seem to be well conserved among Gram-negative bacterial species. They include UDP-sugars synthesized from Glc-1P via UDP-Glc or from GlcNAc-1P via UDP-GlcNAc, GDP-sugars synthesized from Fru-6P via GDP-Man, and dTDP-sugars and CDP-sugars synthesized from Glc-1P via dTDP-Glc and CDP-Glc, respectively. CMP-sugars are also synthesized from UDP-GlcNAc. The O-antigen nucleotide sugar biosynthesis genes often form gene clusters with glycosyltransferase genes and other processing genes such as for translocation and polymerization.

Modules complete in this genome:
  CMP-KDO biosynthesis, ribulose-5P => CMP-KDO (M00063)
  ADP-LDmanHep biosynthesis, sedoheptulose-7P => ADP-LDmanHep (M00064)
  dTDP-L-Rha biosynthesis, Glc-1P => dTDP-L-Rha (M00793)
  UDP-L-FucNAc biosynthesis, UDP-GlcNAc => UDP-L-FucNAc (M00923)
  GDP-L-Fuc biosynthesis, GDP-Man => GDP-L-Fuc (M01016)
  UDP-GalNAcA biosynthesis, UDP-GlcNAc => UDP-GalNAcA (M01036)

Related pathways:
  Amino sugar and nucleotide sugar metabolism
